# Nutrient uptake > nitrogen assimilation > nitrate uptake system > nitrate-CPK-NLP signalling network > nitrate response regulator kinase (CPK10/30)

Organism: Carpinus fangiana
Source: MapMan bin assignment (PLAZA 5.0)

Genes assigned to this bin (1):
- Cfa019012

Identifier: 25.1.2.4.1
Parent bin: Nutrient uptake > nitrogen assimilation > nitrate uptake system > nitrate-CPK-NLP signalling network
